Isopentenyl diphosphate biosynthesis via mevalonate pathway in Arachis duranensis

Class: Isoprenoid biosynthesis. Proteins placed by automatic annotation (unreviewed entries).

Sub-pathway: isopentenyl diphosphate from (R)-mevalonate
Step 1 of 3: mevalonate kinase (EC 2.7.1.36). Genes: LOC107495366 (A0A6P4DQ36)
  (R)-mevalonate + ATP = (R)-5-phosphomevalonate + ADP + H(+) [RHEA:17065]

Not placed at a step:
Other members. Genes: LOC107460490 (A0A6P4B9R2), LOC107466299 (A0A6P4BJ20), LOC107477838 (A0A6P4CM60)
